Glutathione biosynthesis in Providencia burhodogranariea DSM 19968

Class: Sulfur metabolism. Proteins placed by automatic annotation (unreviewed entries).

Sub-pathway: glutathione from L-cysteine and L-glutamate
Step 1 of 2: glutamate--cysteine ligase (EC 6.3.2.2). Genes: gshA (OOA_17674, K8W362)
  L-cysteine + L-glutamate + ATP = gamma-L-glutamyl-L-cysteine + ADP + phosphate + H(+) [RHEA:13285]
Step 2 of 2: glutathione synthase (EC 6.3.2.3). Genes: gshB (OOA_17456, K8WAF5)
  gamma-L-glutamyl-L-cysteine + glycine + ATP = glutathione + ADP + phosphate + H(+) [RHEA:13557]
